pentose phosphate pathway (oxidative branch) I

Organism: Linum usitatissimum
Source: FlaxCyc enzyme list, placed on PMN pathways by enzyme name (computationally predicted pathway/genome database)

Identifier: OXIDATIVEPENT-PWY
Pathway class: Pentose Phosphate Pathways
Part of: pentose phosphate pathway
Linked pathways: D-ribulose 5-phosphate -> pentose phosphate pathway (non-oxidative branch); D-gluconate 6-phosphate -> Entner-Doudoroff shunt
Evidence in the reference record: experimental

Summary (from the reference record of this pathway):
General Information: The pentose phosphate pathway is an alternative way of oxidizing glucose. This oxidation is coupled with NADPH synthesis. The pathway has two primary reaction sequences: the pentose phosphate pathway (oxidative branch) I and the pentose phosphate pathway (non-oxidative branch). In the former (the branch represented here), β-D-glucose 6-phosphate is oxidized to D-ribulose 5-phosphate; this step is the source of reducing equivalents for biosynthesis reactions in the shape of NADPH. The subsequent non-oxidative portion represents a series of transaldolase and transketolase reactions, in which D-ribulose 5-phosphate is converted into β-D-fructofuranose 6-phosphate and D-glyceraldehyde 3-phosphate. As a result this pathway is a source of reducing power and is also important for the conversion of hexoses to pentoses. This pathway is usually understood to be cytosolic. However, it was shown in spinach that the complete set of pentose phosphate pathway enzymes could be found in the chloroplasts of leaf cells, whereas only enzymes covering the first two steps of the pathway could be found in the cytosol [PMID 12228497].

Steps:
1. D-glucopyranose 6-phosphate + NADP+ => 6-phospho D-glucono-1,5-lactone + NADPH + H+ (EC 1.1.1.49; GLU6PDEHYDROG-RXN)
   enzyme: NADP+-dependent glucose-6-phosphate dehydrogenase, encoded by LUS10012339.G, LUS10012340.G, LUS10011340.G, LUS10032079.G, LUS10003134.G, LUS10006386.G, LUS10014615.G, LUS10014614.G
2. 6-phospho D-glucono-1,5-lactone + H2O => H+ + D-gluconate 6-phosphate (EC 3.1.1.31; 6PGLUCONOLACT-RXN)
   enzyme: 6-phosphogluconolactonase, encoded by LUS10037065.G, LUS10036919.G, LUS10022352.G
3. D-gluconate 6-phosphate + NADP+ => D-ribulose 5-phosphate + CO2 + NADPH (EC 1.1.1.44; RXN-9952)
   enzyme: 6-phosphogluconate dehydrogenase, decarboxylating, encoded by LUS10003043.G, LUS10034102.G, LUS10032341.G, LUS10024725.G, LUS10029098.G

Genes (16): LUS10012339.G, LUS10012340.G, LUS10011340.G, LUS10032079.G, LUS10003134.G, LUS10006386.G, LUS10014615.G, LUS10014614.G, LUS10037065.G, LUS10036919.G, LUS10022352.G, LUS10003043.G, LUS10034102.G, LUS10032341.G, LUS10024725.G, LUS10029098.G
